Organism: Streptomyces xanthii. Proteins placed by automatic annotation (unreviewed entries).

Sub-pathway: L-tryptophan from chorismate
Step 1 of 5: anthranilate synthase (EC 4.1.3.27). Genes: trpE (IAG42_26430, A0A7H1BDG8)
  chorismate + L-glutamine = anthranilate + pyruvate + L-glutamate + H(+) [RHEA:21732]
Step 2 of 5: anthranilate phosphoribosyltransferase (EC 2.4.2.18). Genes: trpD (IAG42_25905, A0A7H1BD75)
  N-(5-phospho-beta-D-ribosyl)anthranilate + diphosphate = 5-phospho-alpha-D-ribose 1-diphosphate + anthranilate [RHEA:11768]
Step 3 of 5: phosphoribosylanthranilate isomerase (EC 5.3.1.24). Genes: trpF (IAG42_36795, A0A7H1BKQ0)
  N-(5-phospho-beta-D-ribosyl)anthranilate = 1-(2-carboxyphenylamino)-1-deoxy-D-ribulose 5-phosphate [RHEA:21540]
Step 3 of 5: phosphoribosylanthranilate isomerase (EC 5.3.1.24); 1-(5-phosphoribosyl)-5-[(5-phosphoribosylamino)methylideneamino]imidazole-4-carboxamide isomerase (EC 5.3.1.16). Genes: priA (IAG42_26395, A0A7H1BDG1)
  N-(5-phospho-beta-D-ribosyl)anthranilate = 1-(2-carboxyphenylamino)-1-deoxy-D-ribulose 5-phosphate [RHEA:21540]
  1-(5-phospho-beta-D-ribosyl)-5-[(5-phospho-beta-D-ribosylamino)methylideneamino]imidazole-4-carboxamide = 5-[(5-phospho-1-deoxy-D-ribulos-1-ylimino)methylamino]-1-(5-phospho-beta-D-ribosyl)imidazole-4-carboxamide [RHEA:15469]
Step 4 of 5: indole-3-glycerol-phosphate synthase (EC 4.1.1.48). Genes: trpC (IAG42_26450, A0A7H1BDH2), IAG42_36800 (A0A7H1BKQ1)
  1-(2-carboxyphenylamino)-1-deoxy-D-ribulose 5-phosphate + H(+) = (1S,2R)-1-C-(indol-3-yl)glycerol 3-phosphate + CO2 + H2O [RHEA:23476]
Step 5 of 5: tryptophan synthase (EC 4.2.1.20). Genes: trpB (IAG42_26455, A0A7H1BDH3), trpA (IAG42_26460, A0A7H1BDH4), trpA (IAG42_36775, A0A7H1BKP6)
  (1S,2R)-1-C-(indol-3-yl)glycerol 3-phosphate + L-serine = D-glyceraldehyde 3-phosphate + L-tryptophan + H2O [RHEA:10532]

Pathway: L-tryptophan biosynthesis (amino-acid biosynthesis) in Streptomyces xanthii.
